Organism: Beta vulgaris subsp. vulgaris
Source: MapMan bin assignment (MapMan store resource 534)

Genes assigned to this bin (2):
- bv4_089160_munn
- bv4_089190_zysf

MapMan bin: Phytohormone action > auxin > conjugation and degradation > SAM dependent carboxyl methyltransferase (IAMT1)
Identifier: 11.2.3.3
Parent bin: Phytohormone action > auxin > conjugation and degradation
